Pathway: Folate transport and metabolism - Physeter macrocephalus (sperm whale)
KEGG pathway pcad04981
Organism: Physeter macrocephalus (sperm whale) (Eukaryotes > Animals > Mammals > Artiodactyla)
Projected from a reference pathway through KEGG orthologs, so not all of it need apply to this organism.
Class: Organismal Systems > Digestive system

## Genes
  DHFR (102979513): dihydrofolate reductase isoform X1 [K00287; EC 1.5.1.3]
  102996745: dihydrofolate reductase-like [K00287; EC 1.5.1.3]
  114484810: dihydrofolate reductase-like [K00287; EC 1.5.1.3]
  MTHFD1 (102996417): C-1-tetrahydrofolate synthase, cytoplasmic isoform X1 [K00288; EC 1.5.1.5, 3.5.4.9, 6.3.4.3]
  102991634: betaine--homocysteine S-methyltransferase 1 [K00544; EC 2.1.1.5]
  102988367: LOW QUALITY PROTEIN: S-methylmethionine--homocysteine S-methyltransferase BHMT2-like [K00547; EC 2.1.1.10]
  MTR (102993533): methionine synthase [K00548; EC 2.1.1.13]
  TYMS (102988335): thymidylate synthase [K00560; EC 2.1.1.45]
  SHMT2 (102975610): serine hydroxymethyltransferase, mitochondrial [K00600; EC 2.1.2.1]
  SHMT1 (102975788): serine hydroxymethyltransferase, cytosolic isoform X2 [K00600; EC 2.1.2.1]
  FPGS (102988851): folylpolyglutamate synthase, mitochondrial isoform X1 [K01930; EC 6.3.2.17]
  MTHFS (102981288): 5-formyltetrahydrofolate cyclo-ligase isoform X6 [K01934; EC 6.3.3.2]
  102988795: solute carrier organic anion transporter family member 1B3 [K05043]
  ABCC1 (102994606): multidrug resistance-associated protein 1 isoform X1 [K05665; EC 7.6.2.3]
  ABCC2 (102984758): ATP-binding cassette sub-family C member 2 [K05666]
  ABCC3 (102978253): LOW QUALITY PROTEIN: ATP-binding cassette sub-family C member 3 [K05667]
  ABCC5 (102977391): ATP-binding cassette sub-family C member 5 isoform X4 [K05668]
  102975085: ATP-binding cassette sub-family C member 4 [K05673]
  102978232: LOW QUALITY PROTEIN: ATP-binding cassette sub-family C member 4-like [K05673]
  ABCG2 (102975897): broad substrate specificity ATP-binding cassette transporter ABCG2 [K05681]
  SLC22A6 (102982966): solute carrier family 22 member 6 isoform X1 [K08203]
  102985432: LOW QUALITY PROTEIN: solute carrier family 22 member 6-like [K08203]
  SLC22A8 (102984007): organic anion transporter 3 isoform X1 [K08205]
  102995560: folate receptor alpha isoform X1 [K13649]
  FOLR1 (102995829): folate receptor alpha [K13649]
  FOLR2 (102996106): folate receptor beta [K13649]
  SLCO2B1 (102981529): solute carrier organic anion transporter family member 2B1 isoform X2 [K14352]
  FOLH1 (102979651): glutamate carboxypeptidase 2 isoform X1 [K14592; EC 3.4.17.21]
  SLC19A1 (102978369): reduced folate transporter isoform X1 [K14609]
  SLC46A1 (102986690): proton-coupled folate transporter [K14613]
  MTHFR (102986652): methylenetetrahydrofolate reductase (NADPH) isoform X4 [K25004; EC 1.5.1.53]
